selenocysteine biosynthesis II (archaea and eukaryotes)

Organism: Zea mays
Source: MaizeCyc Gramene table (computationally predicted pathway/genome database)

Identifier: PWY-6281
Pathway class: L-selenocysteine Biosynthesis
Linked pathways: L-serine -> serine biosynthesis
Evidence in the reference record: computational, experimental
References: PMID 12869703, 12110581

Summary (from the reference record of this pathway):
Summary from MetaCyc: General Background Se0 is an essential trace element for many (but not all) organisms from all domains of life. For example among animals, mammals require selenium but some protists, such as Trypanosoma brucei, do not [PMID 19279205]. The green alga Chlamydomonas reinhardii contains selenoproteins, but land plants and yeast do not [PMID 12110581]. The best studied biological form of Se0 is the amino acid L-selenocysteine (sec). The compound display pages for Se0 and L-selenocysteine show links to enzymes in MetaCyc for which Se0 is functionally important. In addition, see EC 1.12.98.1, EC 1.12.98.3, EC 1.12.2.1 and EC 1.8.4.12. Se0 is also present in selenonucleosides that have been identified in bacterial tRNAs. Reviewed in [PMID 19344749]. In L-selenocysteine the thiol group of L-cysteine is replaced by a selenol group. L-selenocysteine is considered to be the 21st genetically encoded amino acid because it is co-translationally inserted into nacent polypeptide chains at an in-frame UGA nonsnense codon in the mRNA. This is done by a decoding mechanism that involves a selenocysteine insertion sequence (SECIS) element in the mRNA and coordinated interactions between RNA-protein complexes. A model for the role of these cytoplasmic and nuclear supramolecular complex interactions in L-selenocysteine biosynthesis has been proposed [PMID 16508009]. The function of L-selenocysteine in proteins remains to be completely defined, although its occurrence in the active site of some redox-active enzymes suggests a role in their catalytic mechanism. There are two known pathways for selenocysteine biosynthesis. One is found in bacteria (see pathway L-selenocysteine biosynthesis I (bacteria)) and the other is found in archaea and eukaryotes (this pathway), which has interesting phylogenetic implications. Reviewed in [PMID 19344749]. About This Pathway The pathway shown here is found in some archaea and eukaryotes, the best studied organisms being certain methanogens, and mammals [PMID 17194211]. It is an indirect, tRNA-dependent pathway for amino acid biosynthesis in which the amino acid is synthesized on its tRNA. A non-cognate amino acid is first attached to the tRNA and is then converted to the cognate amino acid by tRNA-dependent modifying enzymes. Other examples of an indirect, tRNA-dependent amino acid biosynthetic pathway are asparagine biosynthesis III (tRNA-dependent) and L-glutamine biosynthesis II (tRNA-dependent) (as compared with tRNA charging). The difference between this pathway and the bacterial L-selenocysteine biosynthetic pathway (L-selenocysteine biosynthesis I (bacteria)) is that in bacteria an L-seryl-[tRNAsec] is directly converted to an L-selenocysteinyl-[tRNAsec], whereas in archaea and eukaryotes an L-seryl-[tRNAsec] is first converted to an O-phospho-L-seryl-[tRNASec] by a kinase and the O-phosphoserine-containing product is transformed to L-selenocysteine by SepSecS. In both pathways, selenophosphate is the Se0 donor, synthesized from hydrogen selenide and ATP by selenophosphate synthetase (in [PMID 17346238]). Reviewed in [PMID 19344749, 18252769, 17916946]. In this pathway of L-selenocysteine biosynthesis on a tRNAsec, a tRNAsec is charged with L-serine. The seryl moiety of the an L-seryl-[tRNAsec] formed is phosphorylated by O-phosphoseryl-tRNAsec kinase to form an an O-phospho-L-seryl-[tRNASec] intermediate which is then modified to an L-selenocysteinyl-[tRNAsec] by O-phosphoseryl-tRNA:selenocysteinyl-tRNA synthase. Thus, the backbone for L-selenocysteine is L-serine. Although the pathway is identical in archaea and eukaryota, a difference between them in a tRNAsec identity elements for the phosphorylation reaction has been found. Reviewed in [PMID 18252769, 17916946]. The seryl-tRNA synthetase step in this pathway is shared among bacteria, archaea and eukaryota. However, this pathway then diverges from the bacterial pathway. In the bacterial L-selenocysteine biosynthetic pathway selenocysteine synthase converts an L-seryl-[tRNAsec] to an L-selenocysteinyl-[tRNAsec] and L-selenocysteine is incorporated into proteins using an RNA element that facilitates UGA recognition and the selenocysteine-specific elongation factor SelB (see pathway L-selenocysteine biosynthesis I (bacteria)). In this archaeal and eukaryotic pathway an L-seryl-[tRNAsec] is first converted to an O-phospho-L-seryl-[tRNASec] by O-phosphoseryl-tRNAsec kinase and the bound 3-phospho-L-serine is converted to L-selenocysteine by O-phosphoseryl-tRNA:selenocysteinyl-tRNA synthase using selenophosphate. Reviewed in [PMID 18252769, 17916946].

Reaction steps:
1. a tRNAsec + L-serine + ATP => an L-seryl-[tRNAsec] + diphosphate + AMP (EC 6.1.1.11; RXN0-2161)
   enzyme: Serine--tRNA ligase, encoded by GBWI-71487, GBWI-69074, GBWI-81589, GBWI-67571
2. an L-seryl-[tRNAsec] + ATP => an O-phospho-L-seryl-[tRNASec] + ADP + H+ (EC 2.7.1.164; RXN-10038)
   no enzyme is linked to this step in the database
3. H2O + selenide + ATP => selenophosphate + phosphate + AMP (EC 2.7.9.3; 2.7.9.3-RXN)
   no enzyme is linked to this step in the database
4. an O-phospho-L-seryl-[tRNASec] + selenophosphate + H2O => an L-selenocysteinyl-[tRNAsec] + 2 phosphate (EC 2.9.1.2; RXN-10039)
   no enzyme is linked to this step in the database
   follows step 2

Genes (4): GBWI-71487, GBWI-69074, GBWI-81589, GBWI-67571
